# Predicted complex ARL14EP-ATF7IP-CDY2A-SETDB1
Organism: Homo sapiens
Complex Portal accession: CPX-24419

Components:
- SETDB1 (Histone-lysine N-methyltransferase SETDB1, UniProt Q15047)
- ATF7IP (Activating transcription factor 7-interacting protein 1, UniProt Q6VMQ6)
- ARL14EP (ARL14 effector protein, UniProt Q8N8R7)
- CDY2A (Testis-specific chromodomain protein Y 2, UniProt Q9Y6F7)

hu.MAP: huMAP3_15236.1
Evidence: machine learning method evidence used in automatic assertion (ECO:0008004)